A KEGG organism pathway
Organism: Flavobacterium psychrophilum CSF259-93 (Prokaryotes > Bacteria > Bacteroidota > Flavobacterium)
Projected from a reference pathway through KEGG orthologs, so not all of it need apply to this organism.

Reactions:
  (S)-3-Hydroxyhexadecanoyl-CoA <=> 3-Oxopalmitoyl-CoA. (S)-3-Hydroxyhexadecanoyl-CoA + NAD+ <=> 3-Oxopalmitoyl-CoA + NADH + H+ (R04737, EC 1.1.1.35). Catalysed by 3-hydroxyacyl-CoA dehydrogenase: FPSM_01082.
  3-Oxopalmitoyl-CoA <=> Tetradecanoyl-CoA + Acetyl-CoA. Tetradecanoyl-CoA + Acetyl-CoA <=> CoA + 3-Oxopalmitoyl-CoA (R03991, EC 2.3.1.16). Catalysed by acetyl-CoA acyltransferase: FPSM_01080.
  (S)-3-Hydroxytetradecanoyl-CoA <=> 3-Oxotetradecanoyl-CoA. (S)-3-Hydroxytetradecanoyl-CoA + NAD+ <=> 3-Oxotetradecanoyl-CoA + NADH (R04739, EC 1.1.1.35). Catalysed by 3-hydroxyacyl-CoA dehydrogenase: FPSM_01082.
  3-Oxotetradecanoyl-CoA <=> Lauroyl-CoA + Acetyl-CoA. Lauroyl-CoA + Acetyl-CoA <=> CoA + 3-Oxotetradecanoyl-CoA (R03858, EC 2.3.1.16). Catalysed by acetyl-CoA acyltransferase: FPSM_01080.
  (S)-3-Hydroxydodecanoyl-CoA <=> 3-Oxododecanoyl-CoA. (S)-3-Hydroxydodecanoyl-CoA + NAD+ <=> 3-Oxododecanoyl-CoA + NADH + H+ (R04741, EC 1.1.1.35). Catalysed by 3-hydroxyacyl-CoA dehydrogenase: FPSM_01082.
  3-Oxododecanoyl-CoA <=> Decanoyl-CoA + Acetyl-CoA. Decanoyl-CoA + Acetyl-CoA <=> CoA + 3-Oxododecanoyl-CoA (R04742, EC 2.3.1.16). Catalysed by acetyl-CoA acyltransferase: FPSM_01080.
  (S)-Hydroxydecanoyl-CoA <=> 3-Oxodecanoyl-CoA. (S)-Hydroxydecanoyl-CoA + NAD+ <=> 3-Oxodecanoyl-CoA + NADH + H+ (R04743, EC 1.1.1.35). Catalysed by 3-hydroxyacyl-CoA dehydrogenase: FPSM_01082.
  3-Oxodecanoyl-CoA <=> Octanoyl-CoA + Acetyl-CoA. Octanoyl-CoA + Acetyl-CoA <=> CoA + 3-Oxodecanoyl-CoA (R03778, EC 2.3.1.16). Catalysed by acetyl-CoA acyltransferase: FPSM_01080.
  (S)-3-Hydroxyoctanoyl-CoA <=> 3-Oxooctanoyl-CoA. (S)-3-Hydroxyoctanoyl-CoA + NAD+ <=> 3-Oxooctanoyl-CoA + NADH + H+ (R04745, EC 1.1.1.35). Catalysed by 3-hydroxyacyl-CoA dehydrogenase: FPSM_01082.
  3-Oxooctanoyl-CoA <=> Hexanoyl-CoA + Acetyl-CoA. Hexanoyl-CoA + Acetyl-CoA <=> CoA + 3-Oxooctanoyl-CoA (R04747, EC 2.3.1.16). Catalysed by acetyl-CoA acyltransferase: FPSM_01080.
  (S)-Hydroxyhexanoyl-CoA <=> 3-Oxohexanoyl-CoA. (S)-Hydroxyhexanoyl-CoA + NAD+ <=> 3-Oxohexanoyl-CoA + NADH + H+ (R04748, EC 1.1.1.35). Catalysed by 3-hydroxyacyl-CoA dehydrogenase: FPSM_01082.
  3-Oxohexanoyl-CoA <=> Butanoyl-CoA + Acetyl-CoA. Acetyl-CoA + Butanoyl-CoA <=> CoA + 3-Oxohexanoyl-CoA (R01177, EC 2.3.1.16, 2.3.1.9). Catalysed by acetyl-CoA C-acetyltransferase: FPSM_01228, FPSM_01545; acetyl-CoA acyltransferase: FPSM_01080.
  (S)-3-Hydroxybutanoyl-CoA <=> Acetoacetyl-CoA. (S)-3-Hydroxybutanoyl-CoA + NAD+ <=> Acetoacetyl-CoA + NADH + H+ (R01975, EC 1.1.1.35). Catalysed by 3-hydroxyacyl-CoA dehydrogenase: FPSM_01082.
  Acetoacetyl-CoA <=> Acetyl-CoA. 2 Acetyl-CoA <=> CoA + Acetoacetyl-CoA (R00238, EC 2.3.1.16, 2.3.1.9). Catalysed by acetyl-CoA C-acetyltransferase: FPSM_01228, FPSM_01545; acetyl-CoA acyltransferase: FPSM_01080.
  Hexadecanoic acid <=> Palmitoyl-CoA. ATP + Hexadecanoic acid + CoA <=> AMP + Palmitoyl-CoA + Diphosphate (R01280, EC 6.2.1.3). Catalysed by long-chain-fatty-acid---CoA ligase: FPSM_01085.
  Glutaryl-CoA => Crotonoyl-CoA. Glutaryl-CoA + FAD <=> FADH2 + Crotonoyl-CoA + CO2 (R02487, EC 1.3.8.6). Catalysed by glutaryl-CoA dehydrogenase: FPSM_00384.
  Aldehyde <=> Fatty acid. Aldehyde + NAD+ + H2O <=> Fatty acid + NADH + H+ (R00631, EC 1.2.1.3). Catalysed by aldehyde dehydrogenase (NAD+): FPSM_01484.

Compounds on the reference map, across all species:
CoA; Acetyl-CoA; Aldehyde; Butanoyl-CoA; Palmitoyl-CoA; Fatty acid; Primary alcohol; Acyl-carrier protein; Hexadecanoic acid; Acetoacetyl-CoA; Reduced rubredoxin; Oxidized rubredoxin; Glutarate; Hexadecanal; Glutaryl-CoA; Long-chain fatty acid; 1-Hexadecanol; Crotonoyl-CoA; (S)-3-Hydroxybutanoyl-CoA; Alkane; Lauroyl-CoA; Octanoyl-CoA; Tetradecanoyl-CoA; L-Palmitoylcarnitine; 2-trans-Dodecenoyl-CoA; omega-Hydroxy fatty acid; (R)-3-Hydroxybutanoyl-CoA; alpha-Hydroxy fatty acid; (S)-3-Hydroxyhexadecanoyl-CoA; 3-Oxopalmitoyl-CoA; (S)-3-Hydroxytetradecanoyl-CoA; 3-Oxotetradecanoyl-CoA; (S)-3-Hydroxydodecanoyl-CoA; 3-Oxododecanoyl-CoA; (S)-Hydroxydecanoyl-CoA; 3-Oxodecanoyl-CoA; (S)-3-Hydroxyoctanoyl-CoA; 3-Oxooctanoyl-CoA; (S)-Hydroxyhexanoyl-CoA; 3-Oxohexanoyl-CoA; Hexanoyl-CoA; trans-Hex-2-enoyl-CoA; trans-Hexadec-2-enoyl-CoA; trans-Tetradec-2-enoyl-CoA; Decanoyl-CoA; trans-Dec-2-enoyl-CoA; trans-Oct-2-enoyl-CoA; trans,cis-Lauro-2,6-dienoyl-CoA; cis,cis-3,6-Dodecadienoyl-CoA; Long-chain acyl-[acyl-carrier protein]

The pathway described above: Fatty acid degradation - Flavobacterium psychrophilum CSF259-93
KEGG pathway fpc00071
Class: Metabolism > Lipid metabolism

Modules complete in this genome:
  beta-Oxidation, acyl-CoA synthesis (M00086)

Related pathways:
  Citrate cycle (TCA cycle); Fatty acid biosynthesis; Glycerolipid metabolism; Glyoxylate and dicarboxylate metabolism; Butanoate metabolism
